Organism: Actinobacillus suis ATCC 33415, genome GCF_000739435.1 (Gammaproteobacteria); 2 of 2 orthologous groups of one pathway present.

- AdhE, Succinate-semialdehyde dehydrogenase (COG1012; EC 1.2.1.16): ASU1_RS01570 (WP_039194887.1, 871 aa), ASU1_RS07890 (WP_014992229.1, 440 aa), ASU1_RS11455 (WP_015674506.1, 493 aa)
- PutA, Proline dehydrogenase (COG0506; EC 1.5.5.2): ASU1_RS06730 (WP_039195273.1, 1197 aa)

Pathway or system: Proline degradation.
